One subsystem of AGORA2 Prevotella intermedia 17, a genome-scale metabolic model of Prevotella intermedia 17, version 2.01: 9 reactions and 14 genes.
Reactions are grouped by the subsystem they have in other AGORA2 strains.

reaction | equation | compartment | EC | gene rule | PMID
4-amino-5-hydroxymethyl-2-methylpyrimidine synthetase | 5-amino-1-(5-phospho-D-ribosyl)imidazole + H2O => 4-Amino-5-hydroxymethyl-2-methylpyrimidine + glycolaldehyde + 0.5 O2 + phosphate | cytoplasm | - | g.26179.CDS.1469 | -
hydroxymethylpyrimidine kinase (ATP) | 4-Amino-5-hydroxymethyl-2-methylpyrimidine + ATP => 4-Amino-2-methyl-5-phosphomethylpyrimidine + ADP + H+ | cytoplasm | 2.7.1.49 | 246198.10.peg.1073 or 246198.10.peg.1190 | -
phosphomethylpyrimidine kinase | 4-Amino-2-methyl-5-phosphomethylpyrimidine + ATP => 2-Methyl-4-amino-5-hydroxymethylpyrimidine diphosphate + ADP | cytoplasm | 2.7.4.7 | 246198.1.1073_18.peg or 246198.1.1190_18.peg | -
thiamine-phosphate diphosphorylase | 2-Methyl-4-amino-5-hydroxymethylpyrimidine diphosphate + 4-Methyl-5-(2-phosphoethyl)-thiazole + H+ => Diphosphate + Thiamin monophosphate | cytoplasm | 2.5.1.3 | 246198.10.peg.1069 or 246198.10.peg.1072 or 246198.10.peg.2068 | -
thiamine-phosphate kinase | ATP + Thiamin monophosphate => ADP + Thiamine diphosphate | cytoplasm | 2.7.4.16 | g.26179.CDS.2052 | -
Thiamine-phosphate diphosphorylase | 2-Methyl-4-amino-5-hydroxymethylpyrimidine diphosphate + 4-Methyl-5-[2-(phosphonooxy)ethyl]-1,3-thiazole-2-carboxylate + 2 H+ <=> CO2 + Diphosphate + Thiamin monophosphate | cytoplasm | - | 246198.1.1069_5.peg or 246198.1.1072_5.peg | -
4-amino-2-methyl-5-phosphomethylpyrimidine synthetase | 5-amino-1-(5-phospho-D-ribosyl)imidazole + H2O + NAD+ => 4-Amino-2-methyl-5-phosphomethylpyrimidine + 2 Formate + 3 H+ + NADH | cytoplasm | - | 246198.10.peg.1071 | -
4-amino-2-methyl-5-phosphomethylpyrimidine synthetase | 5-amino-1-(5-phospho-D-ribosyl)imidazole + S-Adenosyl-L-methionine => 4-Amino-2-methyl-5-phosphomethylpyrimidine + carbon monoxide + 5-Deoxyadenosine + Formate + 2 H+ + L-methionine | cytoplasm | - | 246198.1.1071_16.peg | -
Thiamin Pyrophosphokinase (Ec 2.7.6.2) | ATP + Thiamin => AMP + H+ + Thiamine diphosphate | cytoplasm | 2.7.6.2 | g.26179.CDS.2235 | -

Genes: g.26179.CDS.1469, 246198.10.peg.1071, 246198.1.1071_16.peg, 246198.10.peg.1073, 246198.10.peg.1190, 246198.1.1073_18.peg, 246198.1.1190_18.peg, g.26179.CDS.2235, g.26179.CDS.2052, 246198.10.peg.1069, 246198.10.peg.1072, 246198.10.peg.2068, 246198.1.1069_5.peg, 246198.1.1072_5.peg

Subsystem: Thiamine metabolism